Pyridoxal phosphate biosynthesis in Halapricum salinum CBA1105

Genome GCF_004799665.1 (Euryarchaeota); 2 of 8 orthologous groups present.

- SNZ1, Pyridoxal 5'-phosphate synthase subunit PdxS (COG0214; EC 4.3.3.6): DV733_RS12845 (WP_049992395.1, 300 aa)
- SNZ2, Pyridoxal 5'-phosphate synthase subunit PdxT (glutamine amidotransferase) (COG0311; EC 4.3.3.6): DV733_RS05770 (WP_049994232.1, 192 aa)
Not found in this genome: PdxB (COG1052), dxs (COG1154), pdxA (COG1995), pdxJ (COG0854), pdxK (COG2240), pdxH (COG0259)
